Organism: Flavobacterium cutihirudinis. Proteins placed by automatic annotation (unreviewed entries).

Member: phosphatidylglycerol--prolipoprotein diacylglyceryl transferase (EC 2.5.1.145). Genes: lgt (BD847_1519, A0A3D9FVJ0), lgt (BD847_0202, A0A3D9FZ82)
  L-cysteinyl-[prolipoprotein] + a 1,2-diacyl-sn-glycero-3-phospho-(1'-sn-glycerol) = an S-1,2-diacyl-sn-glyceryl-L-cysteinyl-[prolipoprotein] + sn-glycerol 1-phosphate + H(+) [RHEA:56712]

Pathway: lipoprotein biosynthesis (diacylglyceryl transfer) (protein modification) in Flavobacterium cutihirudinis.
